Succinyl-CoA degradation in Drosophila pseudoobscura pseudoobscura

Class: Ketone metabolism. Proteins placed by automatic annotation (unreviewed entries).

Sub-pathway: acetoacetyl-CoA from succinyl-CoA
Step 1 of 1: 3-oxoacid CoA-transferase (EC 2.8.3.5). Genes: SCOT (A0A6I8UE12)
  a 3-oxo acid + succinyl-CoA = a 3-oxoacyl-CoA + succinate [RHEA:24564]
